IMP biosynthesis via salvage pathway in Acholeplasma laidlawii PG-8A

Class: Purine metabolism. Proteins placed by automatic annotation (unreviewed entries).

Sub-pathway: IMP from hypoxanthine
Step 1 of 1: hypoxanthine phosphoribosyltransferase (EC 2.4.2.8). Genes: hpt (ACL_1385, A9NE16)
  GMP + diphosphate = guanine + 5-phospho-alpha-D-ribose 1-diphosphate [RHEA:25424]
  IMP + diphosphate = hypoxanthine + 5-phospho-alpha-D-ribose 1-diphosphate [RHEA:17973]
